# Glyoxylate and dicarboxylate metabolism - Methanococcoides methylutens
KEGG pathway mmet00630
Organism: Methanococcoides methylutens (Prokaryotes > Archaea > Methanobacteriota > Methanococcoides)
The steps and any description are KEGG's general ones. This genome's genes are matched to them by orthology.
Class: Metabolism > Carbohydrate metabolism

## Reactions
Acetyl-CoA => Acetoacetyl-CoA. 2 Acetyl-CoA <=> CoA + Acetoacetyl-CoA (R00238, EC 2.3.1.9). Catalysed by acetyl-CoA C-acetyltransferase: MCMEM_0157.
D-Ribulose 1,5-bisphosphate => 2-Phosphoglycolate + 3-Phospho-D-glycerate. D-Ribulose 1,5-bisphosphate + Oxygen <=> 3-Phospho-D-glycerate + 2-Phosphoglycolate (R03140, EC 4.1.1.39). Catalysed by ribulose-bisphosphate carboxylase large chain: MCMEM_1180.
2-Phosphoglycolate => Glycolate. 2-Phosphoglycolate + H2O <=> Glycolate + Orthophosphate (R01334, EC 3.1.3.18). Catalysed by phosphoglycolate phosphatase: MCMEM_0253.
Glycolate + Oxygen <=> Glyoxylate + Hydrogen peroxide (R00475, EC 1.1.3.15). Catalysed by glycolate dehydrogenase FAD-linked subunit: MCMEM_0030, MCMEM_1455.
Glycine => L-Serine. 5,10-Methylenetetrahydrofolate + Glycine + H2O <=> Tetrahydrofolate + L-Serine (R00945, EC 2.1.2.1). Catalysed by glycine hydroxymethyltransferase: MCMEM_0064.
Citrate <=> cis-Aconitate. Citrate <=> cis-Aconitate + H2O (R01325, EC 4.2.1.3). Catalysed by aconitate hydratase 2 / 2-methylisocitrate dehydratase: MCMEM_1286.
cis-Aconitate <=> Isocitrate. Isocitrate <=> cis-Aconitate + H2O (R01900, EC 4.2.1.3). Catalysed by aconitate hydratase 2 / 2-methylisocitrate dehydratase: MCMEM_1286.
(S)-Malate <=> Oxaloacetate. (S)-Malate + NAD+ <=> Oxaloacetate + NADH + H+ (R00342, EC 1.1.1.37). Catalysed by malate dehydrogenase: MCMEM_1393.
Glycolate => Glyoxylate. Glycolate + Acceptor <=> Glyoxylate + Reduced acceptor (R00476, EC 1.1.99.14). Catalysed by glycolate dehydrogenase FAD-linked subunit: MCMEM_0030, MCMEM_1455.
L-Glutamate => L-Glutamine. ATP + L-Glutamate + Ammonia <=> ADP + Orthophosphate + L-Glutamine (R00253, EC 6.3.1.2). Catalysed by glutamine synthetase: MCMEM_0205, MCMEM_1992.
Acetate => Acetyl-CoA. ATP + Acetate + CoA <=> AMP + Diphosphate + Acetyl-CoA (R00235, EC 6.2.1.1). Catalysed by acetyl-CoA synthetase: MCMEM_1048, MCMEM_1080, MCMEM_1234, MCMEM_1345, MCMEM_1488.
meso-Tartaric acid <=> 2-Hydroxy-3-oxosuccinate. meso-Tartaric acid + NAD+ <=> 2-Hydroxy-3-oxosuccinate + NADH + H+ (R02545, EC 1.1.1.93). Catalysed by tartrate dehydrogenase/decarboxylase / D-malate dehydrogenase: MCMEM_2129.
(R,R)-Tartaric acid <=> 2-Hydroxy-3-oxosuccinate. (R,R)-Tartaric acid + NAD+ <=> 2-Hydroxy-3-oxosuccinate + NADH + H+ (R06180, EC 1.1.1.93). Catalysed by tartrate dehydrogenase/decarboxylase / D-malate dehydrogenase: MCMEM_2129.

## Compounds on the reference map, across all species
Oxygen; CO2; Ammonia; Pyruvate; Acetyl-CoA; L-Glutamate; 2-Oxoglutarate; Hydrogen peroxide; Acetate; Oxaloacetate; Glycine; Succinate; Glyoxylate; L-Aspartate; Formate; L-Glutamine; L-Serine; Succinyl-CoA; Propanoyl-CoA; Glycerone phosphate; Butanoyl-CoA; (S)-Malate; Citrate; Glycolate; Hydroxypyruvate; 3-Phospho-D-glycerate; Oxalate; D-Glycerate; Glycolaldehyde; Isocitrate; Oxalyl-CoA; Acetoacetyl-CoA; cis-Aconitate; meso-Tartaric acid; 2-Phospho-D-glycerate; (S)-Methylmalonyl-CoA; Formyl-CoA; Crotonoyl-CoA; Pentanoyl-CoA; (R,R)-Tartaric acid; Dihydroxyfumarate; 2-Phosphoglycolate; 4-Hydroxy-2-oxoglutarate; 2-Hydroxy-3-oxopropanoate; D-Ribulose 1,5-bisphosphate; (R)-Methylmalonyl-CoA; Ethylene glycol; Mesaconate; 3-Ethylmalate; 3-Oxalomalate; 3-Propylmalate; Formyl phosphate; 2-Hydroxy-3-oxoadipate; 2-Hydroxy-3-oxosuccinate; trans-2,3-Epoxysuccinate; (R)-3-Hydroxybutanoyl-CoA; L-threo-3-Methylaspartate; L-Malyl-CoA; Iminoaspartate; L-erythro-3-Methylmalyl-CoA; 2-Methylfumaryl-CoA; N-Formylderivatives; (2S)-Ethylmalonyl-CoA; (2S)-Methylsuccinyl-CoA; D-erythro-3-Hydroxyaspartate; (2R)-Ethylmalonyl-CoA; D-Ribulose 1-phosphate

## Modules complete in this genome
Pentose bisphosphate pathway (nucleoside degradation), archaea, nucleoside/NMP => 3-PGA/glycerone phosphate (M00968)

## Related pathways
Glycolysis / Gluconeogenesis; Citrate cycle (TCA cycle); Pentose phosphate pathway; Ascorbate and aldarate metabolism; Fatty acid degradation; Purine metabolism; Alanine, aspartate and glutamate metabolism; Glycine, serine and threonine metabolism; Cysteine and methionine metabolism; Pyruvate metabolism; Carbon fixation by Calvin cycle; Vitamin B6 metabolism; Nitrogen metabolism
